Propanoate degradation in Quadrisphaera granulorum

Class: Organic acid metabolism. Proteins placed by automatic annotation (unreviewed entries).

Member: aconitate hydratase (EC 4.2.1.3). Genes: BXY45_12647 (A0A315ZXQ0)
  citrate = D-threo-isocitrate [RHEA:10336]
Member: methylisocitrate lyase (EC 4.1.3.30). Genes: BXY45_104113 (A0A316ADZ9)
  (2S,3R)-3-hydroxybutane-1,2,3-tricarboxylate = pyruvate + succinate [RHEA:16809]
Member: 3-isopropylmalate dehydratase (EC 4.2.1.33). Genes: leuC (BXY45_101330, A0A316AFJ6)
  (2R,3S)-3-isopropylmalate = (2S)-2-isopropylmalate [RHEA:32287]
